# Glycine, serine and threonine metabolism - Chlamydia poikilotherma
KEGG pathway chla00260
Organism: Chlamydia poikilotherma (Prokaryotes > Bacteria > Chlamydiota > Chlamydia)
The steps and any description are KEGG's general ones. This genome's genes are matched to them by orthology.
Class: Metabolism > Amino acid metabolism

## Reactions
- L-Aspartate => 4-Phospho-L-aspartate. ATP + L-Aspartate <=> ADP + 4-Phospho-L-aspartate (R00480, EC 2.7.2.4). Catalysed by aspartate kinase: lysC (C834K_0735).
- 4-Phospho-L-aspartate => L-Aspartate 4-semialdehyde. L-Aspartate 4-semialdehyde + Orthophosphate + NADP+ <=> 4-Phospho-L-aspartate + NADPH + H+ (R02291, EC 1.2.1.11). Catalysed by aspartate-semialdehyde dehydrogenase: asd2 (C834K_0736).
- Glycine <=> L-Serine. 5,10-Methylenetetrahydrofolate + Glycine + H2O <=> Tetrahydrofolate + L-Serine (R00945, EC 2.1.2.1). Catalysed by glycine hydroxymethyltransferase: glyA (C834K_0243).
- Dihydrolipoylprotein => Lipoylprotein. Dihydrolipoylprotein + NAD+ <=> Lipoylprotein + NADH + H+ (R03815, EC 1.8.1.4). Catalysed by dihydrolipoyl dehydrogenase: pdhD (C834K_0961).
- L-Serine => Phosphatidylserine. CDP-diacylglycerol + L-Serine <=> CMP + Phosphatidylserine (R01800, EC 2.7.8.8). Catalysed by CDP-diacylglycerol---serine O-phosphatidyltransferase: C834K_0802.
- 2-Phospho-D-glycerate <=> 3-Phospho-D-glycerate (R01518, EC 5.4.2.11). Catalysed by 2,3-bisphosphoglycerate-dependent phosphoglycerate mutase: gpmA (C834K_0931).

## Other genes on the map
- gcvH (C834K_0380): Glycine cleavage system H protein,glycine cleavage system protein H,Glycine cleavage system H protein (lipoate-binding),glycine cleavage protein H-like protein,Glycine cleavage H-protein [K02437]
